Organism: Danio rerio

Inferred computationally, by protein orthology, from the curated human pathway; names of forms and residue numbers follow that pathway's proteins.

Steps:

Step 1: FAM20C phosphorylates FAM20C substrates
Reaction: FAM20C:FAM20C substrates + 105 ATP → FAM20C:Phosphorylated FAM20C substrates + 105 ADP
Takes place in: endoplasmic reticulum lumen
Catalyst: FAM20C:FAM20C substrates, protein serine/threonine kinase activity (active unit: FAM20C (fam20cb)) (EC 2.7.11.-)
Activated by: FAM20C:FAM20A
Where:
  FAM20C:FAM20C substrates = complex of FAM20C substrates, FAM20C (fam20cb)
  FAM20C substrates = any of A0A1D5NT24, AHSG (ahsga), ano8b(2-1232), APLP2, apoa1a(19-267), Homologues of APOA5, apoeb, Homologues of APOL1, appa(18-770), BMP15, BMP4, Homologues of C3, c4(20-675), CALU (calua), CDH2, CKAP4, CP, csf1b, CST3, ccn1, dnajc3a, fbn3(45-2731), FGA, FGF23, FGG, fn1a, fstl1b, FSTL3, FUCA2, f5(29-2224), GAS6, GOLM1, GPC3, hsp90b1, igfbp1a, IGFBP3, igfbp5b(21-272), IGFBP7, IL6, ITIH2, KTN1, Homologues of LAMB1, Homologues of LAMB2, Homologues of LAMC1, lgals2b, matn3b, MBTPS1, otomp, MEN1, mfge8a, MIA3, mxra8b, notum1a, P4HB, PCSK9, PDIA6, penka, PNPLA2, proca(43-461), QSOX1, RCN1, scg2b, SCG3, SDC2, si:ch211-186e20.7(25-418), serpina10a, serpinc1(33-464), serpind1 homologue B0V3R7, shisa10.1, Homologues of SPARCL1, SPP1, stc2a, TF (tfa), Homologues of TIMP1, tmem132e, tncb(23-2201), vcanb, VGF, VWA1, WFS1
  Homologues of APOA5 = any of APOA5 (zgc:162608), apoa4b.1
  Homologues of APOL1 = any of APOL1, apold1b, apold1a, apol
  Homologues of C3 = any of c3a.6(23-1663), c3a.3(23-1663), c3a.2(23-1663)
  Homologues of LAMB1 = any of megf11(22-1786), pear1(22-1786)
  Homologues of LAMB2 = any of megf11(33-1798), pear1(33-1798)
  Homologues of LAMC1 = any of megf11(34-1609), pear1(34-1609)
  Homologues of SPARCL1 = any of sparcl1, sparc
  Homologues of TIMP1 = any of TIMP1 (timp2b), TIMP1 (timp2a)
  FAM20C:Phosphorylated FAM20C substrates = complex of FAM20C products, FAM20C (fam20cb)
  FAM20C products = any of p-ADAM10 homologue A0A1D5NT24, p-AHSG (ahsga), phospho-ano8b, p-APLP2, phospho-apoa1a, Homologues of p-APOA5, phospho-apoeb, Homologues of p-APOL1, phospho-appa, phospho-bmp15, p-BMP4, Homologues of p-C3, phospho-c4, p-CALU (calua), p-CDH2 (cdh2), phospho-ckap4, p-CP, phospho-csf1b, p-CST3, phospho-ccn1, phospho-dnajc3a, p-FBN1, p-FGA, phospho-fgf23, p-FGG, phospho-fn1a, phospho-fstl1b, phospho-fstl3, phospho-fuca2, phospho-f5, p-GAS6, phospho-golm1, p-GPC3, p-HSP90B1 (hsp90b1), phospho-igfbp1a, phospho-igfbp3, phospho-igfbp5b, phospho-igfbp7, p-IL6, phospho-itih2, p-KTN1, Homologues of p-LAMB1, Homologues of p-LAMB2, Homologues of p-LAMC1, phospho-lgals2b, phospho-matn3b, phospho-mbtps1, phospho-otomp, p-MEN1, phospho-mfge8a, p-MIA3, phospho-mxra8b, phospho-notum1a, p-P4HB, phospho-pcsk9, phospho-pdia6, phospho-penka, phospho-pnpla2 homologue E7FGN6, phospho-proca, phospho-qsox1, p-RCN1, phospho-scg2b, p-SCG3, p-SDC2, phospho-si:ch211-186e20.7, phospho-serpina10a, phospho-serpinc1, phospho-serpind1 homologue B0V3R7, phospho-shisa10.1, Homologues of p-SPARCL1, p-SPP1, phospho-stc2a, p-TF (tfa), Homologues of p-TIMP1, phospho-tmem132e, phospho-tncb, phospho-vcanb, p-VGF, p-VWA1, p-WFS1
  p-ADAM10 homologue A0A1D5NT24: with phosphorylated residue
  p-AHSG (ahsga): with phosphorylated residue
  phospho-ano8b: with phosphorylated residue
  p-APLP2: with phosphorylated residue
  phospho-apoa1a: with phosphorylated residue
  Homologues of p-APOA5 = any of p-APOA5 (zgc:162608), phospho-apoa4b.1
  p-APOA5 (zgc:162608): with phosphorylated residue
  phospho-apoa4b.1: with phosphorylated residue
  phospho-apoeb: with phosphorylated residue
  Homologues of p-APOL1 = any of p-APOL1, phospho-apold1b, phospho-apold1a, phospho-apol
  p-APOL1: with phosphorylated residue
  phospho-apold1b: with phosphorylated residue
  phospho-apold1a: with phosphorylated residue
  phospho-apol: with phosphorylated residue
  phospho-appa: with phosphorylated residue
  phospho-bmp15: with phosphorylated residue
  p-BMP4: with phosphorylated residue
  Homologues of p-C3 = any of phospho-c3a.6, phospho-c3a.3, phospho-c3a.2
  phospho-c3a.6: with phosphorylated residue
  phospho-c3a.3: with phosphorylated residue
  phospho-c3a.2: with phosphorylated residue
  phospho-c4: with phosphorylated residue
  p-CALU (calua): with phosphorylated residue
  p-CDH2 (cdh2): with phosphorylated residue
  phospho-ckap4: with phosphorylated residue
  p-CP: with phosphorylated residue
  phospho-csf1b: with phosphorylated residue
  p-CST3: with phosphorylated residue
  phospho-ccn1: with phosphorylated residue
  phospho-dnajc3a: with phosphorylated residue
  p-FBN1: with phosphorylated residue
  p-FGA: with phosphorylated residue
  phospho-fgf23: with phosphorylated residue
  p-FGG: with phosphorylated residue
  phospho-fn1a: with phosphorylated residue
  phospho-fstl1b: with phosphorylated residue
  phospho-fstl3: with phosphorylated residue
  phospho-fuca2: with phosphorylated residue
  phospho-f5: with phosphorylated residue
  p-GAS6: with phosphorylated residue
  phospho-golm1: with phosphorylated residue
  p-GPC3: with phosphorylated residue
  p-HSP90B1 (hsp90b1): with phosphorylated residue
  phospho-igfbp1a: with phosphorylated residue
  phospho-igfbp3: with phosphorylated residue
  phospho-igfbp5b: with phosphorylated residue
  phospho-igfbp7: with phosphorylated residue
  p-IL6: with phosphorylated residue
  phospho-itih2: with phosphorylated residue
  p-KTN1: with phosphorylated residue
  Homologues of p-LAMB1 = any of phospho-megf11(22-1786), phospho-pear1(22-1786)
  phospho-megf11(22-1786): with phosphorylated residue
  phospho-pear1(22-1786): with phosphorylated residue
  Homologues of p-LAMB2 = any of phospho-megf11(33-1798), phospho-pear1(33-1798)
  phospho-megf11(33-1798): with phosphorylated residue
  phospho-pear1(33-1798): with phosphorylated residue
  Homologues of p-LAMC1 = any of phospho-megf11(34-1609), phospho-pear1(34-1609)
  phospho-megf11(34-1609): with phosphorylated residue
  phospho-pear1(34-1609): with phosphorylated residue
  phospho-lgals2b: with phosphorylated residue
  phospho-matn3b: with phosphorylated residue
  phospho-mbtps1: with phosphorylated residue
  phospho-otomp: with phosphorylated residue
  p-MEN1: with phosphorylated residue
  phospho-mfge8a: with phosphorylated residue
  p-MIA3: with phosphorylated residue
  phospho-mxra8b: with phosphorylated residue
  phospho-notum1a: with phosphorylated residue
  p-P4HB: with phosphorylated residue
  phospho-pcsk9: with phosphorylated residue
  phospho-pdia6: with phosphorylated residue
  phospho-penka: with phosphorylated residue
  phospho-pnpla2 homologue E7FGN6: with phosphorylated residue
  phospho-proca: with phosphorylated residue
  phospho-qsox1: with phosphorylated residue
  p-RCN1: with phosphorylated residue
  phospho-scg2b: with phosphorylated residue
  p-SCG3: with phosphorylated residue
  p-SDC2: with phosphorylated residue
  phospho-si:ch211-186e20.7: with phosphorylated residue
  phospho-serpina10a: with phosphorylated residue
  phospho-serpinc1: with phosphorylated residue
  phospho-serpind1 homologue B0V3R7: with phosphorylated residue
  phospho-shisa10.1: with phosphorylated residue
  Homologues of p-SPARCL1 = any of phospho-sparcl1, phospho-sparc
  phospho-sparcl1: with phosphorylated residue
  phospho-sparc: with phosphorylated residue
  p-SPP1: with phosphorylated residue
  phospho-stc2a: with phosphorylated residue
  p-TF (tfa): with phosphorylated residue
  Homologues of p-TIMP1 = any of p-TIMP1 (timp2b), p-TIMP1 (timp2a)
  p-TIMP1 (timp2b): with phosphorylated residue
  p-TIMP1 (timp2a): with phosphorylated residue
  phospho-tmem132e: with phosphorylated residue
  phospho-tncb: with phosphorylated residue
  phospho-vcanb: with phosphorylated residue
  p-VGF: with phosphorylated residue
  p-VWA1: with phosphorylated residue
  p-WFS1: with phosphorylated residue
  FAM20C:FAM20A = complex of FAM20A, FAM20C (fam20cb)
Evidence (PubMed): 25789606, 26091039, 22582013

Genes (89): A0A0G2KQ62, A0A0R4IF32, A0A1D5NS72, A0A1D5NT24, B0V3R7, E7F921, E7FGN6, ahsga, ano8b, aplp2, apoa1a, apoa4b.1, apoeb, apol, apold1a, apold1b, appa, bmp15, bmp4, c3a.2, c3a.3, c3a.6, c4, calua, ccn1, cdh2, ckap4, cp, csf1b, cst3, dnajc3a, f5, fam20a, fam20cb, fga, fgf23, fgg, fn1a, fstl1b, fstl3, fuca2, gas6, golm1, gpc3, hsp90b1, igfbp1a, igfbp3, igfbp5b, igfbp7, il6, itih2, ktn1, lgals2b, matn3b, mbtps1, megf11, men1, mfge8a, mia3, mxra8b, notum1a, otomp, p4hb, pcsk9, pdia6, pear1, penka, proca, qsox1, rcn1, scg2b, scg3, sdc2, serpina10a, serpinc1, shisa10.1, si:ch211-186e20.7, sparc, sparcl1, spp1, stc2a, tfa, timp2a, timp2b, tmem132e, tncb, vcanb, vwa1, zgc:162608

Name of the pathway: Post-translational protein phosphorylation
Reactome R-DRE-8957275

Parent pathway: Post-translational protein modification

Evidence (PubMed): 25862977